Lipid A biosynthesis in Halobaculum magnesiiphilum NBRC 109044

Genome GCF_019823105.1 (Euryarchaeota); 2 of 9 orthologous groups present.

- KdsA, 3-deoxy-D-manno-octulosonic acid (KDO) 8-phosphate synthase (COG2877; EC 2.5.1.55): K6T50_RS03520 (WP_222608038.1, 275 aa)
- KdsB, CMP-2-keto-3-deoxyoctulosonic acid synthetase (COG1212; EC 2.7.7.38): K6T50_RS03515 (WP_222608037.1, 397 aa)
Not found in this genome: LpxA (COG1043), LpxC (COG0774), LpxD (COG1044), LpxB (COG0763), LpxK (COG1663), KdtA (COG1519), LpxP (COG1560)
